Cellular respiration > tricarboxylic acid cycle > citrate synthase
Schrenkiella parvula, MapMan bin assignment (PLAZA 5.0)

Identifier: 2.3.1
Parent bin: Cellular respiration > tricarboxylic acid cycle

Genes assigned to this bin (2):
- Sp4g26410
- Sp5g03110
